Organism: Saccharum spontaneum
Source: MapMan bin assignment (PLAZA 5.0)

Genes assigned to this bin (22):
Sspon.01G0029710-1P, Sspon.04G0017260-1A, Sspon.04G0017260-1P, Sspon.01G0035390-1B, Sspon.04G0017260-2B, Sspon.02G0007860-2B, Sspon.03G0028670-1B, Sspon.04G0017260-3C, Sspon.01G0001150-2D, Sspon.04G0017260-2P, Sspon.07G0022450-1B, Sspon.02G0035920-1B, Sspon.02G0007860-1P, Sspon.02G0007860-1A, Sspon.07G0022450-2D, Sspon.01G0029710-3P, Sspon.01G0029710-2P, Sspon.02G0007860-3D, Sspon.04G0017260-4D, Sspon.04G0017260-3P, Sspon.01G0029710-1A, Sspon.01G0001150-1A

MapMan bin: Lipid metabolism > lipid trafficking > endoplasmic reticulum-plastid lipid transfer > phospholipid transverse translocation > ALA-ALIS flippase complex > regulatory component ALIS
Identifier: 5.8.2.1.1.2
Parent bin: Lipid metabolism > lipid trafficking > endoplasmic reticulum-plastid lipid transfer > phospholipid transverse translocation > ALA-ALIS flippase complex
